Pectin degradation in Colletotrichum higginsianum IMI 349063

Class: Glycan metabolism. Proteins placed by automatic annotation (unreviewed entries).

Sub-pathway: 2-dehydro-3-deoxy-D-gluconate from pectin
Step 1 of 5: pectinesterase (EC 3.1.1.11). Genes: CH63R_11451 (A0A1B7XY99), CH63R_12142 (A0A1B7Y0A5), CH63R_08787 (A0A1B7Y5L6), CH63R_09225 (A0A1B7Y6S0), CH63R_05062 (A0A1B7YL50)
  [(1->4)-alpha-D-galacturonosyl methyl ester](n) + n H2O = [(1->4)-alpha-D-galacturonosyl](n) + n methanol + n H(+) [RHEA:22380]

Not placed at a step:
Other members. Genes: CH63R_07390 (H1V850)
